Pathway: Citrate cycle (TCA cycle) - Pyrobaculum islandicum
KEGG pathway pis00020
Organism: Pyrobaculum islandicum (Prokaryotes > Archaea > Thermoproteota > Pyrobaculum)
Genes are placed on KEGG's reference pathway by orthology. The organism may not use every step.
Class: Metabolism > Carbohydrate metabolism

The citrate cycle (TCA cycle, Krebs cycle) is an important aerobic pathway for the final steps of the oxidation of carbohydrates and fatty acids. The cycle starts with acetyl-CoA, the activated form of acetate, derived from glycolysis and pyruvate oxidation for carbohydrates and from beta oxidation of fatty acids. The two-carbon acetyl group in acetyl-CoA is transferred to the four-carbon compound of oxaloacetate to form the six-carbon compound of citrate. In a series of reactions two carbons in citrate are oxidized to CO2 and the reaction pathway supplies NADH for use in the oxidative phosphorylation and other metabolic processes. The pathway also supplies important precursor metabolites including 2-oxoglutarate. At the end of the cycle the remaining four-carbon part is transformed back to oxaloacetate. According to the genome sequence data, many organisms seem to lack genes for the full cycle, but contain genes for specific segments.

Citrate cycle (TCA cycle, Krebs cycle) (module M00009, complete in this genome)
1) Acetyl-CoA + Oxaloacetate <=> Citrate. Citrate + CoA <=> Acetyl-CoA + H2O + Oxaloacetate (R00351, EC 2.3.3.1, 2.3.3.5). Catalysed by citrate synthase: Pisl_1692.
2) Citrate <=> Isocitrate. Citrate <=> cis-Aconitate + H2O (R01325, EC 4.2.1.3). Catalysed by aconitate hydratase: Pisl_1583. Then: Isocitrate <=> cis-Aconitate + H2O (R01900, EC 4.2.1.3). Catalysed by aconitate hydratase: Pisl_1583. Alternatively: Citrate <=> Isocitrate (R01324, EC 4.2.1.3). Catalysed by aconitate hydratase: Pisl_1583.
3) Isocitrate => 2-Oxoglutarate. Isocitrate + NADP+ <=> Oxalosuccinate + NADPH + H+ (R01899, EC 1.1.1.42). Catalysed by isocitrate dehydrogenase: Pisl_1672. Then: Oxalosuccinate <=> 2-Oxoglutarate + CO2 (R00268, EC 1.1.1.42). Catalysed by isocitrate dehydrogenase: Pisl_1672. Alternatively: Isocitrate + NADP+ <=> 2-Oxoglutarate + CO2 + NADPH + H+ (R00267, EC 1.1.1.42). Catalysed by isocitrate dehydrogenase: Pisl_1672.
4) 2-Oxoglutarate + Enzyme N6-(lipoyl)lysine => [Dihydrolipoyllysine-residue succinyltransferase] S-succinyldihydrolipoyllysine. Reaction R00621 then R03316 or R01700. No gene is listed for this step.
5) [Dihydrolipoyllysine-residue succinyltransferase] S-succinyldihydrolipoyllysine <=> Succinyl-CoA + Enzyme N6-(dihydrolipoyl)lysine. Reaction R02570. No gene is listed for this step.
6) Enzyme N6-(dihydrolipoyl)lysine <=> Enzyme N6-(lipoyl)lysine. Reaction R07618. No gene is listed for this step.
- Alternative to steps 4-5: 2-Oxoglutarate <=> Succinyl-CoA. 2 Reduced ferredoxin + Succinyl-CoA + CO2 + 2 H+ <=> 2 Oxidized ferredoxin + 2-Oxoglutarate + CoA (R01197, EC 1.2.7.11, 1.2.7.3). Catalysed by 2-oxoglutarate/2-oxoacid ferredoxin oxidoreductase subunit alpha: Pisl_1175; 2-oxoglutarate/2-oxoacid ferredoxin oxidoreductase subunit beta: Pisl_1174.
7) Succinyl-CoA <=> Succinate. ATP + Succinate + CoA <=> ADP + Orthophosphate + Succinyl-CoA (R00405, EC 6.2.1.5). Catalysed by succinyl-CoA synthetase alpha subunit: Pisl_1027; succinyl-CoA synthetase beta subunit: Pisl_1026.
8) Succinate <=> Fumarate. Quinone + Succinate <=> Hydroquinone + Fumarate (R02164, EC 1.3.5.1). Catalysed by succinate dehydrogenase flavoprotein subunit: Pisl_0671, Pisl_0247; succinate dehydrogenase iron-sulfur subunit: Pisl_0670, Pisl_0246; succinate dehydrogenase cytochrome b subunit: Pisl_0669; succinate dehydrogenase subunit D: Pisl_0668.
9) Fumarate <=> (S)-Malate. (S)-Malate <=> Fumarate + H2O (R01082, EC 4.2.1.2). Catalysed by fumarate hydratase subunit alpha: Pisl_0950; fumarate hydratase subunit beta: Pisl_0951.
10) (S)-Malate <=> Oxaloacetate. (S)-Malate + NAD+ <=> Oxaloacetate + NADH + H+ (R00342, EC 1.1.1.37). Catalysed by malate dehydrogenase: Pisl_0612.

Further reactions
- Pyruvate <=> Acetyl-CoA. 2 Reduced ferredoxin + Acetyl-CoA + CO2 + 2 H+ <=> 2 Oxidized ferredoxin + Pyruvate + CoA (R01196, EC 1.2.7.1, 1.2.7.11). Catalysed by pyruvate ferredoxin oxidoreductase alpha subunit: Pisl_0325, Pisl_0499, Pisl_1232; pyruvate ferredoxin oxidoreductase beta subunit: Pisl_0500, Pisl_0326, Pisl_1233; pyruvate ferredoxin oxidoreductase delta subunit: Pisl_0498, Pisl_1231; pyruvate ferredoxin oxidoreductase gamma subunit: Pisl_1230, Pisl_0324, Pisl_0497; 2-oxoglutarate/2-oxoacid ferredoxin oxidoreductase subunit alpha: Pisl_1175; 2-oxoglutarate/2-oxoacid ferredoxin oxidoreductase subunit beta: Pisl_1174.

Compounds on the reference map, across all species
Pyruvate; Acetyl-CoA; 2-Oxoglutarate; Oxaloacetate; Succinate; Thiamin diphosphate; Phosphoenolpyruvate; Succinyl-CoA; Fumarate; (S)-Malate; Citrate; Isocitrate; cis-Aconitate; 2-(alpha-Hydroxyethyl)thiamine diphosphate; Oxalosuccinate; 3-Carboxy-1-hydroxypropyl-ThPP; Enzyme N6-(lipoyl)lysine; Enzyme N6-(dihydrolipoyl)lysine; [Dihydrolipoyllysine-residue succinyltransferase] S-succinyldihydrolipoyllysine; [Dihydrolipoyllysine-residue acetyltransferase] S-acetyldihydrolipoyllysine

Modules complete in this genome
- Citrate cycle, first carbon oxidation, oxaloacetate => 2-oxoglutarate (M00010)
- Citrate cycle, second carbon oxidation, 2-oxoglutarate => oxaloacetate (M00011)
- Citrate cycle (TCA cycle, Krebs cycle) (M00009)
- Pyruvate oxidation, pyruvate => acetyl-CoA (M00307)
- Methylcitrate cycle (M00982)

Related pathways
- Glycolysis / Gluconeogenesis; Fatty acid biosynthesis; Fatty acid degradation; Oxidative phosphorylation; Arginine biosynthesis; Alanine, aspartate and glutamate metabolism; Valine, leucine and isoleucine degradation; Tyrosine metabolism; D-Amino acid metabolism; Glyoxylate and dicarboxylate metabolism
